Organism: Ananas comosus
Source: MapMan bin assignment (PLAZA 5.0)

Regulatory factor (2):
- LOC109722628 (uncharacterized LOC109722628)
- LOC109712800 (uncharacterized LOC109712800)

Regulatory factor (6):
Aco001057, Aco002743, Aco018127, LOC109708262, LOC109711660, LOC109713604

MapMan bin: Photosynthesis > photophosphorylation > photosystem II > photosynthetic acclimation > thylakoid grana stacking
Identifier: 1.1.1.5.4
Parent bin: Photosynthesis > photophosphorylation > photosystem II > photosynthetic acclimation
Child terms with annotated genes: Photosynthesis > photophosphorylation > photosystem II > photosynthetic acclimation > thylakoid grana stacking > regulatory factor (RIQ) (2); Photosynthesis > photophosphorylation > photosystem II > photosynthetic acclimation > thylakoid grana stacking > regulatory factor (CURT) (6)
